Organism: Hansschlegelia zhihuaiae. Proteins placed by automatic annotation (unreviewed entries).

Sub-pathway: protoheme from protoporphyrin-IX
Step 1 of 1: protoporphyrin ferrochelatase (EC 4.98.1.1); coproporphyrin ferrochelatase (EC 4.99.1.9). Genes: hemH (EK403_09630, A0A4Q0MII0)
  heme b + 2 H(+) = protoporphyrin IX + Fe(2+) [RHEA:22584]
  Fe-coproporphyrin III + 2 H(+) = coproporphyrin III + Fe(2+) [RHEA:49572]

Pathway: protoheme biosynthesis (porphyrin-containing compound metabolism) in Hansschlegelia zhihuaiae.
